Organism: Coturnix japonica. Proteins placed by automatic annotation (unreviewed entries).

Member: glycine hydroxymethyltransferase (EC 2.1.2.1). Genes: SHMT1 (A0A8C2SX20), SHMT2 (A0A8C2Y6S1)
  (6R)-5,10-methylene-5,6,7,8-tetrahydrofolate + glycine + H2O = (6S)-5,6,7,8-tetrahydrofolate + L-serine [RHEA:15481]
Member: methylenetetrahydrofolate reductase (NADPH) (EC 1.5.1.53); methylenetetrahydrofolate reductase [NAD(P)H] (EC 1.5.1.20). Genes: MTHFR (A0A8C2Y832)
  (6S)-5-methyl-5,6,7,8-tetrahydrofolate + NADP(+) = (6R)-5,10-methylene-5,6,7,8-tetrahydrofolate + NADPH + H(+) [RHEA:19817]
Member: formate--tetrahydrofolate ligase (EC 6.3.4.3). Genes: MTHFD1 (A0A8C2SZB4)
  (6S)-5,6,7,8-tetrahydrofolate + formate + ATP = (6R)-10-formyltetrahydrofolate + ADP + phosphate [RHEA:20221]
Member: methenyltetrahydrofolate cyclohydrolase (EC 3.5.4.9); formate--tetrahydrofolate ligase (EC 6.3.4.3). Genes: MTHFD1 (A0A8C2SW45)
  (6R)-5,10-methenyltetrahydrofolate + H2O = (6R)-10-formyltetrahydrofolate + H(+) [RHEA:23700]
  (6S)-5,6,7,8-tetrahydrofolate + formate + ATP = (6R)-10-formyltetrahydrofolate + ADP + phosphate [RHEA:20221]
Other members. Genes: MTHFD1L (A0A8C2T4P5)

Pathway: tetrahydrofolate interconversion (one-carbon metabolism) in Coturnix japonica.
